# Monobactam biosynthesis - Pseudonocardia alni
KEGG pathway palq00261
Organism: Pseudonocardia alni (Prokaryotes > Bacteria > Actinomycetota > Pseudonocardia)
Genes are placed on KEGG's reference pathway by orthology. The organism may not use every step.
Only part of this genome's gene assignments is listed here.
Class: Metabolism > Biosynthesis of other secondary metabolites

[Reactions]
* Sulfate => Adenylyl sulfate. ATP + Sulfate <=> Diphosphate + Adenylyl sulfate (R00529, EC 2.7.7.4). Catalysed by sulfate adenylyltransferase subunit 2: cysD (PaSha_02080).
* Pyruvate + L-Aspartate 4-semialdehyde => (2S,4S)-4-Hydroxy-2,3,4,5-tetrahydrodipicolinate. L-Aspartate 4-semialdehyde + Pyruvate <=> (2S,4S)-4-Hydroxy-2,3,4,5-tetrahydrodipicolinate + H2O (R10147, EC 4.3.3.7). Catalysed by 4-hydroxy-tetrahydrodipicolinate synthase: PaSha_01020.
